A KEGG organism pathway
Organism: Nisaea acidiphila (Prokaryotes > Bacteria > Alphaproteobacteria > Nisaea)
The steps and any description are KEGG's general ones. This genome's genes are matched to them by orthology.

Reaction sequence 1
1. GTP => (8S)-3',8-Cyclo-7,8-dihydroguanosine 5'-triphosphate. GTP + S-Adenosyl-L-methionine + Reduced acceptor <=> (8S)-3',8-Cyclo-7,8-dihydroguanosine 5'-triphosphate + 5'-Deoxyadenosine + L-Methionine + Acceptor (R09394, EC 4.1.99.22). Catalysed by GTP 3',8-cyclase: moaA (NUH88_02320).
2. (8S)-3',8-Cyclo-7,8-dihydroguanosine 5'-triphosphate => Precursor Z. (8S)-3',8-Cyclo-7,8-dihydroguanosine 5'-triphosphate + H2O <=> Precursor Z + Diphosphate (R11372, EC 4.6.1.17). Catalysed by cyclic pyranopterin monophosphate synthase: moaC (NUH88_01385).
3. Precursor Z => Molybdopterin. Precursor Z + 2 Thiocarboxy-[sulfur-carrier protein] <=> Molybdopterin + 2 Sulfur-carrier protein (R09395, EC 2.8.1.12). Catalysed by molybdopterin synthase catalytic subunit: NUH88_17110.
4. Molybdopterin => Adenylated molybdopterin. ATP + Molybdopterin <=> Diphosphate + Adenylated molybdopterin (R09726, EC 2.7.7.75). Catalysed by molybdopterin adenylyltransferase: moaB (NUH88_11130).
5. Adenylated molybdopterin => Molybdoenzyme molybdenum cofactor. Adenylated molybdopterin + Molybdate <=> Molybdoenzyme molybdenum cofactor + AMP + H2O (R09735, EC 2.10.1.1). Catalysed by molybdopterin molybdotransferase: NUH88_01390, NUH88_17120.

Reaction sequence 2 (genes listed for only part of it)
1. GTP => Formamidopyrimidine nucleoside triphosphate. GTP + H2O <=> Formamidopyrimidine nucleoside triphosphate (R00428, EC 3.5.4.16). Catalysed by GTP cyclohydrolase IA: folE (NUH88_12820); GTP cyclohydrolase IB: folE2 (NUH88_16090).
2. Formamidopyrimidine nucleoside triphosphate => 2,5-Diaminopyrimidine nucleoside triphosphate. Formamidopyrimidine nucleoside triphosphate + H2O <=> 2,5-Diaminopyrimidine nucleoside triphosphate + Formate (R05046, EC 3.5.4.16). Catalysed by GTP cyclohydrolase IA: folE; GTP cyclohydrolase IB: folE2.
3. 2,5-Diaminopyrimidine nucleoside triphosphate <=> 2,5-Diamino-6-(5'-triphosphoryl-3',4'-trihydroxy-2'-oxopentyl)-amino-4-oxopyrimidine (R05048, EC 3.5.4.16). Catalysed by GTP cyclohydrolase IA: folE; GTP cyclohydrolase IB: folE2.
4. 2,5-Diamino-6-(5'-triphosphoryl-3',4'-trihydroxy-2'-oxopentyl)-amino-4-oxopyrimidine => 7,8-Dihydroneopterin 3'-triphosphate. 7,8-Dihydroneopterin 3'-triphosphate + H2O <=> 2,5-Diamino-6-(5'-triphosphoryl-3',4'-trihydroxy-2'-oxopentyl)-amino-4-oxopyrimidine (R04639, EC 3.5.4.16). Catalysed by GTP cyclohydrolase IA: folE; GTP cyclohydrolase IB: folE2.
5. 7,8-Dihydroneopterin 3'-triphosphate => Dihydroneopterin phosphate. Reaction R04638. No gene is listed for this step.
6. Dihydroneopterin phosphate => 7,8-Dihydroneopterin. Reaction R04621. No gene is listed for this step.
7. 7,8-Dihydroneopterin => 6-(Hydroxymethyl)-7,8-dihydropterin. 7,8-Dihydroneopterin <=> Glycolaldehyde + 6-(Hydroxymethyl)-7,8-dihydropterin (R03504, EC 4.1.2.25). Catalysed by 7,8-dihydroneopterin aldolase/epimerase/oxygenase: NUH88_17145.
8. 6-(Hydroxymethyl)-7,8-dihydropterin => 6-Hydroxymethyl-7,8-dihydropterin diphosphate. ATP + 6-(Hydroxymethyl)-7,8-dihydropterin <=> AMP + 6-Hydroxymethyl-7,8-dihydropterin diphosphate (R03503, EC 2.7.6.3). Catalysed by 2-amino-4-hydroxy-6-hydroxymethyldihydropteridine diphosphokinase: folK (NUH88_01735).
9. From the product of step 7: 6-(Hydroxymethyl)-7,8-dihydropterin => Dihydropteroate. 6-(Hydroxymethyl)-7,8-dihydropterin + 4-Aminobenzoate <=> Dihydropteroate + H2O (R03066, EC 2.5.1.15). Catalysed by dihydropteroate synthase: folP (NUH88_15365).
10. From the product of step 8: 6-Hydroxymethyl-7,8-dihydropterin diphosphate => Dihydropteroate. 6-Hydroxymethyl-7,8-dihydropterin diphosphate + 4-Aminobenzoate <=> Diphosphate + Dihydropteroate (R03067, EC 2.5.1.15). Catalysed by dihydropteroate synthase: folP.
11. Dihydropteroate => Dihydrofolate. ATP + Dihydropteroate + L-Glutamate <=> ADP + Orthophosphate + Dihydrofolate (R02237, EC 6.3.2.12, 6.3.2.17). Catalysed by dihydrofolate synthase / folylpolyglutamate synthase: NUH88_08740.
12. Dihydrofolate <=> Tetrahydrofolate. Tetrahydrofolate + NAD+ <=> Dihydrofolate + NADH + H+ (R00936, EC 1.5.1.3). Catalysed by dihydrofolate reductase: NUH88_18995. Alternatively: Tetrahydrofolate + NADP+ <=> Dihydrofolate + NADPH + H+ (R00939, EC 1.5.1.3). Catalysed by dihydrofolate reductase: NUH88_18995.

Further reactions
  GTP => 2,5-Diamino-6-(5-phospho-D-ribosylamino)pyrimidin-4(3H)-one. GTP + 4 H2O <=> Formate + 2,5-Diamino-6-(5-phospho-D-ribosylamino)pyrimidin-4(3H)-one + 2 Orthophosphate (R00425, EC 3.5.4.25). Catalysed by GTP cyclohydrolase II: ribA (NUH88_11050); 3,4-dihydroxy 2-butanone 4-phosphate synthase / GTP cyclohydrolase II: ribB (NUH88_00715).
  7-Cyano-7-carbaguanine => 7-Aminomethyl-7-carbaguanine. 7-Aminomethyl-7-carbaguanine + 2 NADP+ <=> 7-Cyano-7-carbaguanine + 2 NADPH + 2 H+ (R07605, EC 1.7.1.13). Catalysed by 7-cyano-7-deazaguanine reductase: queF (NUH88_03920).
  7,8-Dihydroneopterin => 7,8-Dihydroxanthopterin. 7,8-Dihydroneopterin + Oxygen <=> 7,8-Dihydroxanthopterin + Formate + Glycolaldehyde (R11037, EC 1.13.11.81). Catalysed by 7,8-dihydroneopterin aldolase/epimerase/oxygenase: NUH88_17145.
  7,8-Dihydroneopterin <=> 7,8-Dihydromonapterin (R11073, EC 5.1.99.8). Catalysed by 7,8-dihydroneopterin aldolase/epimerase/oxygenase: NUH88_17145.
  Dihydrofolate <=> Folate. Dihydrofolate + NAD+ <=> Folate + NADH + H+ (R02235, EC 1.5.1.3). Catalysed by dihydrofolate reductase: NUH88_18995.
  Folate => Tetrahydrofolate. Tetrahydrofolate + 2 NAD+ <=> Folate + 2 NADH + 2 H+ (R00937, EC 1.5.1.3). Catalysed by dihydrofolate reductase: NUH88_18995.
  Tetrahydrofolate <=> THF-L-glutamate. ATP + Tetrahydrofolate + L-Glutamate <=> ADP + Orthophosphate + THF-L-glutamate (R00942, EC 6.3.2.17). Catalysed by dihydrofolate synthase / folylpolyglutamate synthase: NUH88_08740.
  Folate => Tetrahydrofolate. Tetrahydrofolate + 2 NADP+ <=> Folate + 2 NADPH + 2 H+ (R00940, EC 1.5.1.3). Catalysed by dihydrofolate reductase: NUH88_18995.
  Dihydrofolate <=> Folate. Dihydrofolate + NADP+ <=> Folate + NADPH + H+ (R02236, EC 1.5.1.3). Catalysed by dihydrofolate reductase: NUH88_18995.
  4a-Hydroxytetrahydrobiopterin => Dihydrobiopterin. 4a-Hydroxytetrahydrobiopterin <=> Dihydrobiopterin + H2O (R04734, EC 4.2.1.96). Catalysed by 4a-hydroxytetrahydrobiopterin dehydratase: NUH88_09315.
  7,8-Dihydrobiopterin => Tetrahydrobiopterin. Tetrahydrobiopterin + NADP+ <=> 7,8-Dihydrobiopterin + NADPH + H+ (R11765, EC 1.5.1.3). Catalysed by dihydrofolate reductase: NUH88_18995.
  Molybdoenzyme molybdenum cofactor => Guanylyl molybdenum cofactor. Molybdoenzyme molybdenum cofactor + GTP <=> Guanylyl molybdenum cofactor + Diphosphate (R11581, EC 2.7.7.77). Catalysed by molybdenum cofactor guanylyltransferase: mobA (NUH88_02310).
  Molybdoenzyme molybdenum cofactor => Cytidylyl molybdenum cofactor. Molybdoenzyme molybdenum cofactor + CTP <=> Cytidylyl molybdenum cofactor + Diphosphate (R11582, EC 2.7.7.76). Catalysed by molybdenum cofactor cytidylyltransferase: NUH88_01055.
  THF-polyglutamate <=> THF-polyglutamate. ATP + THF-polyglutamate(n) + L-Glutamate <=> ADP + Orthophosphate + THF-polyglutamate(n+1) (R04241, EC 6.3.2.17). Catalysed by dihydrofolate synthase / folylpolyglutamate synthase: NUH88_08740.

Compounds on the reference map, across all species
GTP; Tetrahydrofolate; 5-Phospho-alpha-D-ribose 1-diphosphate; 4-Hydroxybenzoate; Chorismate; Glycolaldehyde; Dihydrobiopterin; Tetrahydrobiopterin; Dihydrofolate; Folate; 4-Aminobenzoate; Sepiapterin; Dihydropteroate; 5,6,7,8-Tetrahydromethanopterin; 6-(Hydroxymethyl)-7,8-dihydropterin; 2,5-Diamino-6-(5-phospho-D-ribosylamino)pyrimidin-4(3H)-one; Pyrimidodiazepine; 7,8-Dihydrobiopterin; THF-polyglutamate; 6-Pyruvoyltetrahydropterin; 6-Lactoyl-5,6,7,8-tetrahydropterin; 6-Hydroxymethyl-7,8-dihydropterin diphosphate; 7,8-Dihydroneopterin; 7,8-Dihydroneopterin 3'-triphosphate; Formamidopyrimidine nucleoside triphosphate; 2,5-Diaminopyrimidine nucleoside triphosphate; Molybdopterin; Dihydroneopterin phosphate; Neopterin; 7,8-Dihydromethanopterin; 2,5-Diamino-6-(5'-triphosphoryl-3',4'-trihydroxy-2'-oxopentyl)-amino-4-oxopyrimidine; Biopterin; THF-L-glutamate; 4-Amino-4-deoxychorismate; 4a-Hydroxytetrahydrobiopterin; 7-Cyano-7-carbaguanine; 7-Aminomethyl-7-carbaguanine; Molybdoenzyme molybdenum cofactor; Precursor Z; Tetrahydrosarcinapterin; Adenylated molybdopterin; Guanylyl molybdenum cofactor; 6-Carboxy-5,6,7,8-tetrahydropterin; 7-Carboxy-7-carbaguanine; L-threo-Tetrahydrobiopterin; 4-(beta-D-Ribofuranosyl)aniline 5'-phosphate; N-[(7,8-Dihydropterin-6-yl)methyl]-4-(beta-D-ribofuranosyl)aniline 5'-phosphate; 7,8-Dihydroneopterin 2'-phosphate; 7,8-Dihydroneopterin 2',3'-cyclic phosphate; 5,6,7,8-Tetrahydromonapterin; 7,8-Dihydromonapterin; 7,8-Dihydroxanthopterin; 7,8-Dihydromonapterin 3'-triphosphate; 4-(beta-D-Ribofuranosyl)phenol 5'-phosphate; (8S)-3',8-Cyclo-7,8-dihydroguanosine 5'-triphosphate; Cytidylyl molybdenum cofactor; Thio-molybdenum cofactor; 6-(1'-Hydroxy-2'-oxopropyl)-tetrahydropterin

This pathway is Folate biosynthesis - Nisaea acidiphila.
KEGG pathway naci00790
Class: Metabolism > Metabolism of cofactors and vitamins

Modules complete in this genome
  Molybdenum cofactor biosynthesis, GTP => molybdenum cofactor (M00880)

Related pathways
  Purine metabolism; Benzoate degradation; Phenylalanine, tyrosine and tryptophan biosynthesis; One carbon pool by folate; Methane metabolism
